Cellular respiration > oxidative phosphorylation > NADH dehydrogenase complex > non-core modules > alpha subcomplex
Malus domestica, MapMan bin assignment (PLAZA 5.0)

Identifier: 2.4.1.4.1
Parent bin: Cellular respiration > oxidative phosphorylation > NADH dehydrogenase complex > non-core modules
Child terms with annotated genes: Cellular respiration > oxidative phosphorylation > NADH dehydrogenase complex > non-core modules > alpha subcomplex > component NDUFA1 (2); Cellular respiration > oxidative phosphorylation > NADH dehydrogenase complex > non-core modules > alpha subcomplex > component NDUFA13 (2); Cellular respiration > oxidative phosphorylation > NADH dehydrogenase complex > non-core modules > alpha subcomplex > component NDUFA2 (2); Cellular respiration > oxidative phosphorylation > NADH dehydrogenase complex > non-core modules > alpha subcomplex > component NDUFA3 (2); Cellular respiration > oxidative phosphorylation > NADH dehydrogenase complex > non-core modules > alpha subcomplex > component NDUFA5 (4); Cellular respiration > oxidative phosphorylation > NADH dehydrogenase complex > non-core modules > alpha subcomplex > component NDUFA6 (3); Cellular respiration > oxidative phosphorylation > NADH dehydrogenase complex > non-core modules > alpha subcomplex > component NDUFA7 (2); Cellular respiration > oxidative phosphorylation > NADH dehydrogenase complex > non-core modules > alpha subcomplex > component NDUFA8 (4); Cellular respiration > oxidative phosphorylation > NADH dehydrogenase complex > non-core modules > alpha subcomplex > component NDUFA9 (3); Cellular respiration > oxidative phosphorylation > NADH dehydrogenase complex > non-core modules > alpha subcomplex > component NDUFA12 (2)

Cellular respiration > oxidative phosphorylation > NADH dehydrogenase complex > non-core modules > alpha subcomplex > component NDUFA1 (2):
- MD04G1177900
- MD12G1193500

Cellular respiration > oxidative phosphorylation > NADH dehydrogenase complex > non-core modules > alpha subcomplex > component NDUFA13 (2):
- MD13G1228700
- MD16G1234000

Cellular respiration > oxidative phosphorylation > NADH dehydrogenase complex > non-core modules > alpha subcomplex > component NDUFA2 (2):
- MD11G1209000
- MD03G1192500

Cellular respiration > oxidative phosphorylation > NADH dehydrogenase complex > non-core modules > alpha subcomplex > component NDUFA3 (2):
- MD01G1083600
- MD07G1152300

Cellular respiration > oxidative phosphorylation > NADH dehydrogenase complex > non-core modules > alpha subcomplex > component NDUFA5 (4):
MD07G1280400, MD01G1210300, MD00G1172600, MD13G1261600

Cellular respiration > oxidative phosphorylation > NADH dehydrogenase complex > non-core modules > alpha subcomplex > component NDUFA6 (3):
MD02G1279300, MD07G1046900, MD07G1047200

Cellular respiration > oxidative phosphorylation > NADH dehydrogenase complex > non-core modules > alpha subcomplex > component NDUFA7 (2):
- MD06G1226100
- MD14G1213000

Cellular respiration > oxidative phosphorylation > NADH dehydrogenase complex > non-core modules > alpha subcomplex > component NDUFA8 (4):
- MD05G1041600
- MD10G1048000
- MD13G1175600
- MD16G1177400

Cellular respiration > oxidative phosphorylation > NADH dehydrogenase complex > non-core modules > alpha subcomplex > component NDUFA9 (3):
MD05G1187700, MD10G1175400, MD15G1374200

Cellular respiration > oxidative phosphorylation > NADH dehydrogenase complex > non-core modules > alpha subcomplex > component NDUFA12 (2):
MD01G1235400, MD07G1308200
